Pinene, camphor and geraniol degradation - Sinorhizobium meliloti GR4
KEGG pathway smeg00907
Organism: Sinorhizobium meliloti GR4 (Prokaryotes > Bacteria > Alphaproteobacteria > Sinorhizobium)
Projected from a reference pathway through KEGG orthologs, so not all of it need apply to this organism.
Class: Metabolism > Metabolism of terpenoids and polyketides

Reactions:
3-Hydroxy-3-(4-methylpent-3-en-1-yl)glutaryl-CoA => 7-Methyl-3-oxo-6-octenoyl-CoA. 3-Hydroxy-3-(4-methylpent-3-en-1-yl)glutaryl-CoA <=> 7-Methyl-3-oxo-6-octenoyl-CoA + Acetate (R08090, EC 4.1.3.4). Catalysed by hydroxymethylglutaryl-CoA lyase: C770_GR4pD0872.
(2E)-5-Methylhexa-2,4-dienoyl-CoA => 3-Hydroxy-5-methylhex-4-enoyl-CoA. (2E)-5-Methylhexa-2,4-dienoyl-CoA + H2O <=> 3-Hydroxy-5-methylhex-4-enoyl-CoA (R08093, EC 4.2.1.17). Catalysed by enoyl-CoA hydratase: C770_GR4Chr0375; 3-hydroxyacyl-CoA dehydrogenase / enoyl-CoA hydratase / 3-hydroxybutyryl-CoA epimerase: C770_GR4Chr0529.
3-Hydroxy-5-methylhex-4-enoyl-CoA => 5-Methyl-3-oxo-4-hexenoyl-CoA. 3-Hydroxy-5-methylhex-4-enoyl-CoA + NAD+ <=> 5-Methyl-3-oxo-4-hexenoyl-CoA + NADH + H+ (R08094, EC 1.1.1.35). Catalysed by 3-hydroxyacyl-CoA dehydrogenase / enoyl-CoA hydratase / 3-hydroxybutyryl-CoA epimerase: C770_GR4Chr0529.
cis-2-Methyl-5-isopropylhexa-2,5-dienoyl-CoA => 3-Hydroxy-2,6-dimethyl-5-methylene-heptanoyl-CoA. cis-2-Methyl-5-isopropylhexa-2,5-dienoyl-CoA + H2O <=> 3-Hydroxy-2,6-dimethyl-5-methylene-heptanoyl-CoA (R06411, EC 4.2.1.17). Catalysed by enoyl-CoA hydratase: C770_GR4Chr0375; 3-hydroxyacyl-CoA dehydrogenase / enoyl-CoA hydratase / 3-hydroxybutyryl-CoA epimerase: C770_GR4Chr0529.
trans-2-Methyl-5-isopropylhexa-2,5-dienoyl-CoA => 3-Hydroxy-2,6-dimethyl-5-methylene-heptanoyl-CoA. trans-2-Methyl-5-isopropylhexa-2,5-dienoyl-CoA + H2O <=> 3-Hydroxy-2,6-dimethyl-5-methylene-heptanoyl-CoA (R06412, EC 4.2.1.17). Catalysed by enoyl-CoA hydratase: C770_GR4Chr0375; 3-hydroxyacyl-CoA dehydrogenase / enoyl-CoA hydratase / 3-hydroxybutyryl-CoA epimerase: C770_GR4Chr0529.
